Organism: Cotesia typhae. Proteins placed by automatic annotation (unreviewed entries).

Member: glycerol-3-phosphate dehydrogenase (NAD(+)) (EC 1.1.1.8). Genes: G9C98_001869 (A0A8J5RGK0), G9C98_001867 (A0A8J5VCJ4)
  sn-glycerol 3-phosphate + NAD(+) = dihydroxyacetone phosphate + NADH + H(+) [RHEA:11092]

Pathway: alpha-glycerophosphate cycle (phospholipid metabolism) in Cotesia typhae.
